Pathway: Folate biosynthesis - Spiribacter curvatus
KEGG pathway spiu00790
Organism: Spiribacter curvatus (Prokaryotes > Bacteria > other Gammaproteobacteria > Spiribacter)
Derived from the reference map by orthology, which does not show that the pathway is active here.
Class: Metabolism > Metabolism of cofactors and vitamins

Tetrahydrofolate biosynthesis, GTP => THF (module M00126, complete in this genome):
Step 1: GTP => Formamidopyrimidine nucleoside triphosphate. GTP + H2O <=> Formamidopyrimidine nucleoside triphosphate (R00428, EC 3.5.4.16). Catalysed by GTP cyclohydrolase IA: SPICUR_08990.
Step 2: Formamidopyrimidine nucleoside triphosphate => 2,5-Diaminopyrimidine nucleoside triphosphate. Formamidopyrimidine nucleoside triphosphate + H2O <=> 2,5-Diaminopyrimidine nucleoside triphosphate + Formate (R05046, EC 3.5.4.16). Catalysed by GTP cyclohydrolase IA: SPICUR_08990.
Step 3: 2,5-Diaminopyrimidine nucleoside triphosphate <=> 2,5-Diamino-6-(5'-triphosphoryl-3',4'-trihydroxy-2'-oxopentyl)-amino-4-oxopyrimidine (R05048, EC 3.5.4.16). Catalysed by GTP cyclohydrolase IA: SPICUR_08990.
Step 4: 2,5-Diamino-6-(5'-triphosphoryl-3',4'-trihydroxy-2'-oxopentyl)-amino-4-oxopyrimidine => 7,8-Dihydroneopterin 3'-triphosphate. 7,8-Dihydroneopterin 3'-triphosphate + H2O <=> 2,5-Diamino-6-(5'-triphosphoryl-3',4'-trihydroxy-2'-oxopentyl)-amino-4-oxopyrimidine (R04639, EC 3.5.4.16). Catalysed by GTP cyclohydrolase IA: SPICUR_08990.
Step 5: 7,8-Dihydroneopterin 3'-triphosphate => Dihydroneopterin phosphate. Reaction R04638. No gene is listed for this step.
Step 6: Dihydroneopterin phosphate => 7,8-Dihydroneopterin. Reaction R04621. No gene is listed for this step.
Alternative to steps 5-6: 7,8-Dihydroneopterin 3'-triphosphate => 7,8-Dihydroneopterin. 7,8-Dihydroneopterin 3'-triphosphate + 3 H2O <=> 7,8-Dihydroneopterin + 3 Orthophosphate (R04620, EC 3.1.3.1). Catalysed by alkaline phosphatase: SPICUR_03755.
Step 7: 7,8-Dihydroneopterin => 6-(Hydroxymethyl)-7,8-dihydropterin. 7,8-Dihydroneopterin <=> Glycolaldehyde + 6-(Hydroxymethyl)-7,8-dihydropterin (R03504, EC 4.1.2.25). Catalysed by 7,8-dihydroneopterin aldolase/epimerase/oxygenase: SPICUR_00485.
Step 8: 6-(Hydroxymethyl)-7,8-dihydropterin => 6-Hydroxymethyl-7,8-dihydropterin diphosphate. ATP + 6-(Hydroxymethyl)-7,8-dihydropterin <=> AMP + 6-Hydroxymethyl-7,8-dihydropterin diphosphate (R03503, EC 2.7.6.3). Catalysed by 2-amino-4-hydroxy-6-hydroxymethyldihydropteridine diphosphokinase: SPICUR_00490, SPICUR_02740.
Step 9: From the product of step 7: 6-(Hydroxymethyl)-7,8-dihydropterin => Dihydropteroate. 6-(Hydroxymethyl)-7,8-dihydropterin + 4-Aminobenzoate <=> Dihydropteroate + H2O (R03066, EC 2.5.1.15). Catalysed by dihydropteroate synthase: SPICUR_03190.
Step 10: From the product of step 8: 6-Hydroxymethyl-7,8-dihydropterin diphosphate => Dihydropteroate. 6-Hydroxymethyl-7,8-dihydropterin diphosphate + 4-Aminobenzoate <=> Diphosphate + Dihydropteroate (R03067, EC 2.5.1.15). Catalysed by dihydropteroate synthase: SPICUR_03190.
Step 11: Dihydropteroate => Dihydrofolate. ATP + Dihydropteroate + L-Glutamate <=> ADP + Orthophosphate + Dihydrofolate (R02237, EC 6.3.2.12, 6.3.2.17). Catalysed by dihydrofolate synthase / folylpolyglutamate synthase: SPICUR_07205.
Step 12: Dihydrofolate <=> Tetrahydrofolate. Tetrahydrofolate + NAD+ <=> Dihydrofolate + NADH + H+ (R00936, EC 1.5.1.3). Catalysed by dihydrofolate reductase: SPICUR_09330; dihydromonapterin reductase / dihydrofolate reductase: SPICUR_04340. Alternatively: Tetrahydrofolate + NADP+ <=> Dihydrofolate + NADPH + H+ (R00939, EC 1.5.1.3). Catalysed by dihydrofolate reductase: SPICUR_09330; dihydromonapterin reductase / dihydrofolate reductase: SPICUR_04340.

Molybdenum cofactor biosynthesis, GTP => molybdenum cofactor (module M00880, partly present):
Step 1: GTP => (8S)-3',8-Cyclo-7,8-dihydroguanosine 5'-triphosphate. GTP + S-Adenosyl-L-methionine + Reduced acceptor <=> (8S)-3',8-Cyclo-7,8-dihydroguanosine 5'-triphosphate + 5'-Deoxyadenosine + L-Methionine + Acceptor (R09394, EC 4.1.99.22). Catalysed by GTP 3',8-cyclase: SPICUR_00235.
Step 2: (8S)-3',8-Cyclo-7,8-dihydroguanosine 5'-triphosphate => Precursor Z. (8S)-3',8-Cyclo-7,8-dihydroguanosine 5'-triphosphate + H2O <=> Precursor Z + Diphosphate (R11372, EC 4.6.1.17). Catalysed by cyclic pyranopterin monophosphate synthase: SPICUR_04725.
Step 3: Precursor Z => Molybdopterin. Reaction R09395. No gene is listed for this step.
Step 4: Molybdopterin => Adenylated molybdopterin. ATP + Molybdopterin <=> Diphosphate + Adenylated molybdopterin (R09726, EC 2.7.7.75). Catalysed by molybdopterin adenylyltransferase: SPICUR_01820.
Step 5: Adenylated molybdopterin => Molybdoenzyme molybdenum cofactor. Adenylated molybdopterin + Molybdate <=> Molybdoenzyme molybdenum cofactor + AMP + H2O (R09735, EC 2.10.1.1). Catalysed by molybdopterin molybdotransferase: SPICUR_06420.

Further reactions:
GTP => 2,5-Diamino-6-(5-phospho-D-ribosylamino)pyrimidin-4(3H)-one. GTP + 4 H2O <=> Formate + 2,5-Diamino-6-(5-phospho-D-ribosylamino)pyrimidin-4(3H)-one + 2 Orthophosphate (R00425, EC 3.5.4.25). Catalysed by GTP cyclohydrolase II: SPICUR_06810, SPICUR_08965; 3,4-dihydroxy 2-butanone 4-phosphate synthase / GTP cyclohydrolase II: SPICUR_02445.
7,8-Dihydroneopterin 3'-triphosphate <=> 7,8-Dihydromonapterin 3'-triphosphate (R11082, EC 5.1.99.7). Catalysed by D-erythro-7,8-dihydroneopterin triphosphate epimerase: SPICUR_08995.
7,8-Dihydroneopterin => 7,8-Dihydroxanthopterin. 7,8-Dihydroneopterin + Oxygen <=> 7,8-Dihydroxanthopterin + Formate + Glycolaldehyde (R11037, EC 1.13.11.81). Catalysed by 7,8-dihydroneopterin aldolase/epimerase/oxygenase: SPICUR_00485.
7,8-Dihydroneopterin <=> 7,8-Dihydromonapterin (R11073, EC 5.1.99.8). Catalysed by 7,8-dihydroneopterin aldolase/epimerase/oxygenase: SPICUR_00485.
7,8-Dihydromonapterin => 5,6,7,8-Tetrahydromonapterin. 5,6,7,8-Tetrahydromonapterin + NADP+ <=> 7,8-Dihydromonapterin + NADPH + H+ (R11019, EC 1.5.1.50). Catalysed by dihydromonapterin reductase / dihydrofolate reductase: SPICUR_04340.
Dihydrofolate <=> Folate. Dihydrofolate + NAD+ <=> Folate + NADH + H+ (R02235, EC 1.5.1.3). Catalysed by dihydrofolate reductase: SPICUR_09330.
Folate => Tetrahydrofolate. Tetrahydrofolate + 2 NAD+ <=> Folate + 2 NADH + 2 H+ (R00937, EC 1.5.1.3). Catalysed by dihydrofolate reductase: SPICUR_09330.
Tetrahydrofolate <=> THF-L-glutamate. ATP + Tetrahydrofolate + L-Glutamate <=> ADP + Orthophosphate + THF-L-glutamate (R00942, EC 6.3.2.17). Catalysed by dihydrofolate synthase / folylpolyglutamate synthase: SPICUR_07205.
Folate => Tetrahydrofolate. Tetrahydrofolate + 2 NADP+ <=> Folate + 2 NADPH + 2 H+ (R00940, EC 1.5.1.3). Catalysed by dihydrofolate reductase: SPICUR_09330.
Dihydrofolate <=> Folate. Dihydrofolate + NADP+ <=> Folate + NADPH + H+ (R02236, EC 1.5.1.3). Catalysed by dihydrofolate reductase: SPICUR_09330.
4a-Hydroxytetrahydrobiopterin => Dihydrobiopterin. 4a-Hydroxytetrahydrobiopterin <=> Dihydrobiopterin + H2O (R04734, EC 4.2.1.96). Catalysed by 4a-hydroxytetrahydrobiopterin dehydratase: SPICUR_04730.
7,8-Dihydrobiopterin => Tetrahydrobiopterin. Tetrahydrobiopterin + NADP+ <=> 7,8-Dihydrobiopterin + NADPH + H+ (R11765, EC 1.5.1.3). Catalysed by dihydrofolate reductase: SPICUR_09330.
Chorismate => 4-Amino-4-deoxychorismate. Chorismate + L-Glutamine <=> 4-Amino-4-deoxychorismate + L-Glutamate (R01716, EC 2.6.1.85). Catalysed by para-aminobenzoate synthetase component I: SPICUR_02230.
4-Amino-4-deoxychorismate => 4-Aminobenzoate. 4-Amino-4-deoxychorismate <=> 4-Aminobenzoate + Pyruvate (R05553, EC 4.1.3.38). Catalysed by 4-amino-4-deoxychorismate lyase: SPICUR_04580.
THF-polyglutamate <=> THF-polyglutamate. ATP + THF-polyglutamate(n) + L-Glutamate <=> ADP + Orthophosphate + THF-polyglutamate(n+1) (R04241, EC 6.3.2.17). Catalysed by dihydrofolate synthase / folylpolyglutamate synthase: SPICUR_07205.

Modules complete in this genome:
Tetrahydrofolate biosynthesis, GTP => THF (M00126)
